Organism: Rattus norvegicus (translated from human by orthology)
Evidence: text mining, prediction, high-throughput screens or automatic expansion of pathway diagrams; not curated as such by hand

Text-mined or predicted regulation:
- Transcription factors without a cited paper, each regulates transcription of [this gene product]: A0A8I5ZMQ8, E2f4, Egr1, Esr1, Ets1, Fos, Foxa1, Hnf4a, Mitf, Spi1 [PAZAR, DoRothEA confidence D]; Tfap2a [ENCODE-proximal]; Tfap2c [ENCODE-proximal, PAZAR, DoRothEA confidence D]

Target: A6IRR7
Identifier: A6IRR7